XMP biosynthesis via salvage pathway in Halomonas fontilapidosi

Class: Purine metabolism. Proteins placed by automatic annotation (unreviewed entries).

Sub-pathway: XMP from xanthine
Step 1 of 1: xanthine phosphoribosyltransferase (EC 2.4.2.22); hypoxanthine phosphoribosyltransferase (EC 2.4.2.8). Genes: gpt (FHR95_003298, A0A7W5DMT7)
  XMP + diphosphate = xanthine + 5-phospho-alpha-D-ribose 1-diphosphate [RHEA:10800]
  IMP + diphosphate = hypoxanthine + 5-phospho-alpha-D-ribose 1-diphosphate [RHEA:17973]
  GMP + diphosphate = guanine + 5-phospho-alpha-D-ribose 1-diphosphate [RHEA:25424]
